Organism: Eucalyptus grandis
Source: MapMan bin assignment (PLAZA 5.0)

Genes assigned to this bin (1):
- LOC104419883 (dihydroorotate dehydrogenase (quinone), mitochondrial)

MapMan bin: Nucleotide metabolism > pyrimidines > de novo biosynthesis > dihydroorotate dehydrogenase
Identifier: 6.2.1.4
Parent bin: Nucleotide metabolism > pyrimidines > de novo biosynthesis
